L-threonine biosynthesis in Halobacillus aidingensis

Class: Amino-acid biosynthesis. Proteins placed by automatic annotation (unreviewed entries).

Sub-pathway: L-threonine from L-aspartate
Step 1 of 5: aspartate kinase (EC 2.7.2.4). Genes: SAMN05421677_102161 (A0A1H0FYA2), SAMN05421677_105123 (A0A1H0JU02), SAMN05421677_108101 (A0A1H0MPS7)
  L-aspartate + ATP = 4-phospho-L-aspartate + ADP [RHEA:23776]
Step 2 of 5: aspartate-semialdehyde dehydrogenase (EC 1.2.1.11). Genes: asd (SAMN05421677_108102, A0A1H0MPN3)
  L-aspartate 4-semialdehyde + phosphate + NADP(+) = 4-phospho-L-aspartate + NADPH + H(+) [RHEA:24284]
Step 3 of 5: homoserine dehydrogenase (EC 1.1.1.3). Genes: SAMN05421677_10693 (A0A1H0KRK0), SAMN05421677_12950 (A0A1H0UZR8)
  L-homoserine + NADP(+) = L-aspartate 4-semialdehyde + NADPH + H(+) [RHEA:15761]
Step 4 of 5: homoserine kinase (EC 2.7.1.39). Genes: thrB (SAMN05421677_10695, A0A1H0KRU6)
  L-homoserine + ATP = O-phospho-L-homoserine + ADP + H(+) [RHEA:13985]
Step 5 of 5: threonine synthase (EC 4.2.3.1). Genes: SAMN05421677_10694 (A0A1H0KRP1)
  O-phospho-L-homoserine + H2O = L-threonine + phosphate [RHEA:10840]
